A KEGG organism pathway
Organism: Helicobacter cinaedi PAGU611 (Prokaryotes > Bacteria > Campylobacterota > Helicobacter)
Derived from the reference map by orthology, which does not show that the pathway is active here.

[Reactions]
  L-Glutamate <=> Ammonia + 2-Oxoglutarate. L-Glutamate + NADP+ + H2O <=> 2-Oxoglutarate + Ammonia + NADPH + H+ (R00248, EC 1.4.1.4). Catalysed by glutamate dehydrogenase (NADP+): HCN_1997.
  L-Glutamate => L-Glutamine. ATP + L-Glutamate + Ammonia <=> ADP + Orthophosphate + L-Glutamine (R00253, EC 6.3.1.2). Catalysed by glutamine synthetase: glnA (HCN_0374).
  L-Glutamine => Ammonia + L-Glutamate. L-Glutamine + H2O <=> L-Glutamate + Ammonia (R00256, EC 3.5.1.2, 6.3.5.5). Catalysed by carbamoyl-phosphate synthase large subunit: HCN_1082; carbamoyl-phosphate synthase small subunit: carA (HCN_1768); phosphoribosylformylglycinamidine synthase subunit PurQ / glutaminase: purQ (HCN_0747).
  L-Glutamine => Carbamoyl phosphate. 2 ATP + L-Glutamine + HCO3- + H2O <=> 2 ADP + Orthophosphate + L-Glutamate + Carbamoyl phosphate (R00575, EC 6.3.5.5). Catalysed by carbamoyl-phosphate synthase large subunit: HCN_1082; carbamoyl-phosphate synthase small subunit: carA.
  2-Oxoglutaramate => 2-Oxoglutarate. 2-Oxoglutaramate + H2O <=> 2-Oxoglutarate + Ammonia (R00269, EC 3.5.1.3). Catalysed by omega-amidase: HCN_0320.
  L-Glutamine => D-Glucosamine 6-phosphate. L-Glutamine + D-Fructose 6-phosphate <=> L-Glutamate + D-Glucosamine 6-phosphate (R00768, EC 2.6.1.16). Catalysed by glutamine---fructose-6-phosphate transaminase (isomerizing): glmS (HCN_1711).
  L-Glutamine => 5-Phosphoribosylamine. 5-Phosphoribosylamine + Diphosphate + L-Glutamate <=> L-Glutamine + 5-Phospho-alpha-D-ribose 1-diphosphate + H2O (R01072, EC 2.4.2.14). Catalysed by amidophosphoribosyltransferase: purF (HCN_1499).
  2-Oxosuccinamate => Oxaloacetate. 2-Oxosuccinamate + H2O <=> Oxaloacetate + Ammonia (R00348, EC 3.5.1.3). Catalysed by omega-amidase: HCN_0320.
  L-Aspartate <=> Oxaloacetate. L-Aspartate + 2-Oxoglutarate <=> Oxaloacetate + L-Glutamate (R00355, EC 2.6.1.1). Catalysed by aspartate aminotransferase: HCN_0865.
  L-Aspartate => Oxaloacetate. L-Aspartate + H2O + Oxygen <=> Oxaloacetate + Ammonia + Hydrogen peroxide (R00357, EC 1.4.3.16). Catalysed by L-aspartate oxidase: HCN_0825.
  L-Asparagine => L-Aspartate. L-Asparagine + H2O <=> L-Aspartate + Ammonia (R00485, EC 3.5.1.1). Catalysed by L-asparaginase: ansB (HCN_0208).
  L-Aspartate => Fumarate. L-Aspartate <=> Fumarate + Ammonia (R00490, EC 4.3.1.1). Catalysed by aspartate ammonia-lyase: HCN_1855.
  L-Aspartate <=> L-Asparagine. ATP + L-Aspartate + L-Glutamine + H2O <=> AMP + Diphosphate + L-Asparagine + L-Glutamate (R00578, EC 6.3.5.4). Catalysed by asparagine synthase (glutamine-hydrolysing): HCN_0110.
  L-Aspartate => N6-(1,2-Dicarboxyethyl)-AMP. GTP + IMP + L-Aspartate <=> GDP + Orthophosphate + N6-(1,2-Dicarboxyethyl)-AMP (R01135, EC 6.3.4.4). Catalysed by adenylosuccinate synthase: purA (HCN_1851).
  N6-(1,2-Dicarboxyethyl)-AMP => Fumarate. N6-(1,2-Dicarboxyethyl)-AMP <=> Fumarate + AMP (R01083, EC 4.3.2.2). Catalysed by adenylosuccinate lyase: HCN_0455.
  L-Aspartate => N-Carbamoyl-L-aspartate. Carbamoyl phosphate + L-Aspartate <=> Orthophosphate + N-Carbamoyl-L-aspartate (R01397, EC 2.1.3.2). Catalysed by aspartate carbamoyltransferase catalytic subunit: pyrB (HCN_1612).
  L-Aspartate => N-(L-Arginino)succinate. ATP + L-Citrulline + L-Aspartate <=> AMP + Diphosphate + N-(L-Arginino)succinate (R01954, EC 6.3.4.5). Catalysed by argininosuccinate synthase: HCN_2015.
  N-(L-Arginino)succinate => Fumarate. N-(L-Arginino)succinate <=> Fumarate + L-Arginine (R01086, EC 4.3.2.1). Catalysed by argininosuccinate lyase: argH (HCN_0876).

Name of this pathway: Alanine, aspartate and glutamate metabolism - Helicobacter cinaedi PAGU611
KEGG pathway hcp00250
Class: Metabolism > Amino acid metabolism
